Subunit: BCHE
Organism: Homo sapiens

Predicted complexes listed under this subunit:
1. BCHE, NPNT, PRIMA1 [hu.MAP3]
2. BCHE, PRIMA1, TTC9 [hu.MAP3]
3. BCHE, PRIMA1 [hu.MAP2, hu.MAP3]